Pathway: Base excision repair - Pandoraea apista
KEGG pathway papi03410
Organism: Pandoraea apista (Prokaryotes > Bacteria > Betaproteobacteria > Pandoraea)
Projected from a reference pathway through KEGG orthologs, so not all of it need apply to this organism.
Class: Genetic Information Processing > Replication and repair

Base excision repair (BER) is the predominant DNA damage repair pathway for the processing of small base lesions, derived from oxidation and alkylation damages. BER is normally defined as DNA repair initiated by lesion-specific DNA glycosylases and completed by either of the two sub-pathways: short-patch BER where only one nucleotide is replaced and long-patch BER where 2-13 nucleotides are replaced. Each sub-pathway of BER relies on the formation of protein complexes that assemble at the site of the DNA lesion and facilitate repair in a coordinated fashion. This process of complex formation appears to provide an increase in specificity and efficiency to the BER pathway, thereby facilitating the maintenance of genome integrity by preventing the accumulation of highly toxic repair intermediates.

Genes:
- SG18_16400: endonuclease III [K10773; EC 3.2.2.-, 4.2.99.18]
- SG18_06320: hypothetical protein [K03648; EC 3.2.2.27]
- SG18_11595: adenine glycosylase [K03575; EC 3.2.2.31]
- SG18_11590: formamidopyrimidine-DNA glycosylase [K10563; EC 3.2.2.23, 4.2.99.18]
- SG18_17130: hypothetical protein [K01247; EC 3.2.2.21]
- SG18_16890: adenosine deaminase [K13529; EC 3.2.2.21]
- SG18_18305: DNA-3-methyladenine glycosylase [K01246; EC 3.2.2.20]
- SG18_18795: DNA polymerase [K21929; EC 3.2.2.27]
- SG18_10190: exodeoxyribonuclease III [K01142; EC 3.1.11.2]
- SG18_17805: exodeoxyribonuclease III [K01142; EC 3.1.11.2]
- SG18_23895: DNA polymerase I [K02335; EC 2.7.7.7]
- SG18_16545: single-stranded DNA exonuclease [K07462; EC 3.1.-.-]
- ligA (SG18_18875): NAD-dependent DNA ligase LigA [K01972; EC 6.5.1.2]
